Organism: Streptomyces parvus. Proteins placed by automatic annotation (unreviewed entries).

Member: glycine hydroxymethyltransferase (EC 2.1.2.1). Genes: glyA (FY004_39565, A0A5D4HDT3), glyA (FY004_16405, A0A5D4JDD2), glyA (FY004_04135, A0A5D4JNM8)
  (6R)-5,10-methylene-5,6,7,8-tetrahydrofolate + glycine + H2O = (6S)-5,6,7,8-tetrahydrofolate + L-serine [RHEA:15481]
Member: methylenetetrahydrofolate reductase (NADH) (EC 1.5.1.54); methylenetetrahydrofolate reductase [NAD(P)H] (EC 1.5.1.20). Genes: metF (FY004_05365, A0A5D4JMQ7)
  (6S)-5-methyl-5,6,7,8-tetrahydrofolate + NAD(+) = (6R)-5,10-methylene-5,6,7,8-tetrahydrofolate + NADH + H(+) [RHEA:19821]
Member: methenyltetrahydrofolate cyclohydrolase (EC 3.5.4.9); methylenetetrahydrofolate dehydrogenase (NADP(+)) (EC 1.5.1.5). Genes: folD (FY004_25730, A0A5D4IMS7)
  (6R)-5,10-methenyltetrahydrofolate + H2O = (6R)-10-formyltetrahydrofolate + H(+) [RHEA:23700]
  (6R)-5,10-methylene-5,6,7,8-tetrahydrofolate + NADP(+) = (6R)-5,10-methenyltetrahydrofolate + NADPH [RHEA:22812]

Pathway: tetrahydrofolate interconversion (one-carbon metabolism) in Streptomyces parvus.
